Subunit: MRPL39
Organism: Homo sapiens

Predicted complexes listed under this subunit:
1. MRPL1, MRPL39 [hu.MAP2]
2. MRPL39, STARD9 [hu.MAP3]
3. PTCD1, MTERF3, RCC1L, NGRN, MRPL39 [hu.MAP2]